Tmem232
Organism: Mus musculus (translated from human by orthology)
Evidence: text mining, prediction, high-throughput screens or automatic expansion of pathway diagrams; not curated as such by hand
Identifier: Q5K6N0
Protein name: Transmembrane protein 232

Text-mined or predicted regulation:
1. Transcription factors without a cited paper, each regulates transcription of Tmem232: Cebpa, Ctcf, Egr1, Esr1, Fos, Foxa1, Gata3, Hnf4a, Runx1, Sox2, Tal1, Vdr [PAZAR, DoRothEA confidence D]; Gtf2b, Nme2, Otx2, Pou2f1, Rfx1, Terf2, Usf2 [ReMap, DoRothEA confidence D]